A KEGG organism pathway
Organism: Bradyrhizobium xenonodulans (Prokaryotes > Bacteria > Alphaproteobacteria > Bradyrhizobium)
Genes are placed on KEGG's reference pathway by orthology. The organism may not use every step.
Only part of this genome's gene assignments is listed here.

Reactions
2-Chloroethanol => Chloroacetaldehyde. 2-Chloroethanol + 2 Ferricytochrome c <=> Chloroacetaldehyde + 2 Ferrocytochrome c + 2 H+ (R05285, EC 1.1.2.8). Catalysed by alcohol dehydrogenase (cytochrome c): I3J27_27060, I3J27_27130.
Chloroacetaldehyde => Chloroacetic acid. Chloroacetaldehyde + NAD+ + H2O <=> Chloroacetic acid + NADH + H+ (R05286, EC 1.2.1.3). Catalysed by aldehyde dehydrogenase (NAD+): I3J27_14920.
trans-3-Chloro-2-propene-1-ol => trans-3-Chloroallyl aldehyde. trans-3-Chloro-2-propene-1-ol + NAD+ <=> trans-3-Chloroallyl aldehyde + NADH + H+ (R05233, EC 1.1.1.1). Catalysed by S-(hydroxymethyl)glutathione dehydrogenase / alcohol dehydrogenase: I3J27_27105; alcohol dehydrogenase, propanol-preferring: I3J27_16650.
trans-3-Chloroallyl aldehyde => trans-3-Chloroacrylic acid. trans-3-Chloroallyl aldehyde + H2O <=> trans-3-Chloroacrylic acid + 2 H+ (R05237, EC 1.2.1.3). Catalysed by aldehyde dehydrogenase (NAD+): I3J27_14920.
cis-3-Chloro-2-propene-1-ol => cis-3-Chloroallyl aldehyde. cis-3-Chloro-2-propene-1-ol + NAD+ <=> cis-3-Chloroallyl aldehyde + NADH + H+ (R05234, EC 1.1.1.1). Catalysed by S-(hydroxymethyl)glutathione dehydrogenase / alcohol dehydrogenase: I3J27_27105; alcohol dehydrogenase, propanol-preferring: I3J27_16650.
cis-3-Chloroallyl aldehyde => cis-3-Chloroacrylic acid. cis-3-Chloroallyl aldehyde + H2O <=> cis-3-Chloroacrylic acid + 2 H+ (R05238, EC 1.2.1.3). Catalysed by aldehyde dehydrogenase (NAD+): I3J27_14920.
Acetylene => Ethylene. Acetylene + Reduced ferredoxin + 2 H+ + ATP + H2O <=> Ethylene + Oxidized ferredoxin + ADP + Orthophosphate (R05496, EC 1.18.6.1). Catalysed by nitrogenase molybdenum-iron protein alpha chain: nifD (I3J27_34315); nitrogenase iron protein NifH: nifH (I3J27_34185); nitrogenase molybdenum-iron protein beta chain: nifK (I3J27_34310).

The pathway described above: Chloroalkane and chloroalkene degradation - Bradyrhizobium xenonodulans
KEGG pathway bxn00625
Class: Metabolism > Xenobiotics biodegradation and metabolism
